A KEGG organism pathway
Organism: Turneriella parva (Prokaryotes > Bacteria > Spirochaetota > Turneriella)
Derived from the reference map by orthology, which does not show that the pathway is active here.

Reaction sequence 1
Step 1: 5-Phospho-alpha-D-ribose 1-diphosphate + L-Glutamine => 5-Phosphoribosylamine. 5-Phosphoribosylamine + Diphosphate + L-Glutamate <=> L-Glutamine + 5-Phospho-alpha-D-ribose 1-diphosphate + H2O (R01072, EC 2.4.2.14). Catalysed by amidophosphoribosyltransferase: Turpa_0216.
Step 2: 5-Phosphoribosylamine => 5'-Phosphoribosylglycinamide. ATP + 5-Phosphoribosylamine + Glycine <=> ADP + Orthophosphate + 5'-Phosphoribosylglycinamide (R04144, EC 6.3.4.13). Catalysed by phosphoribosylamine---glycine ligase: Turpa_2899.
Step 3: 5'-Phosphoribosylglycinamide => 5'-Phosphoribosyl-N-formylglycinamide. 10-Formyltetrahydrofolate + 5'-Phosphoribosylglycinamide <=> Tetrahydrofolate + 5'-Phosphoribosyl-N-formylglycinamide (R04325, EC 2.1.2.2). Catalysed by phosphoribosylglycinamide formyltransferase 1: Turpa_3287. Alternatively: Formate + ATP + 5'-Phosphoribosylglycinamide <=> ADP + Orthophosphate + 5'-Phosphoribosyl-N-formylglycinamide (R06974, EC 6.3.1.21). Catalysed by phosphoribosylglycinamide formyltransferase 2: Turpa_0261.
Step 4: 5'-Phosphoribosyl-N-formylglycinamide => 2-(Formamido)-N1-(5'-phosphoribosyl)acetamidine. ATP + 5'-Phosphoribosyl-N-formylglycinamide + L-Glutamine + H2O <=> ADP + Orthophosphate + 2-(Formamido)-N1-(5'-phosphoribosyl)acetamidine + L-Glutamate (R04463, EC 6.3.5.3). Catalysed by phosphoribosylformylglycinamidine synthase subunit PurS: Turpa_1536; phosphoribosylformylglycinamidine synthase subunit PurQ / glutaminase: Turpa_1537; phosphoribosylformylglycinamidine synthase subunit PurL: Turpa_0156.
Step 5: 2-(Formamido)-N1-(5'-phosphoribosyl)acetamidine => Aminoimidazole ribotide. ATP + 2-(Formamido)-N1-(5'-phosphoribosyl)acetamidine <=> ADP + Orthophosphate + Aminoimidazole ribotide (R04208, EC 6.3.3.1). Catalysed by phosphoribosylformylglycinamidine cyclo-ligase: Turpa_1280.
Step 6: Aminoimidazole ribotide => 5-Carboxyamino-1-(5-phospho-D-ribosyl)imidazole. ATP + Aminoimidazole ribotide + HCO3- <=> ADP + Orthophosphate + 5-Carboxyamino-1-(5-phospho-D-ribosyl)imidazole (R07404, EC 6.3.4.18). Catalysed by 5-(carboxyamino)imidazole ribonucleotide synthase: Turpa_2286.
Step 7: 5-Carboxyamino-1-(5-phospho-D-ribosyl)imidazole <=> 1-(5-Phospho-D-ribosyl)-5-amino-4-imidazolecarboxylate (R07405, EC 5.4.99.18). Catalysed by 5-(carboxyamino)imidazole ribonucleotide mutase: Turpa_2284.
Step 8: 1-(5-Phospho-D-ribosyl)-5-amino-4-imidazolecarboxylate <=> 1-(5'-Phosphoribosyl)-5-amino-4-(N-succinocarboxamide)-imidazole. ATP + 1-(5-Phospho-D-ribosyl)-5-amino-4-imidazolecarboxylate + L-Aspartate <=> ADP + Orthophosphate + 1-(5'-Phosphoribosyl)-5-amino-4-(N-succinocarboxamide)-imidazole (R04591, EC 6.3.2.6). Catalysed by phosphoribosylaminoimidazole-succinocarboxamide synthase: Turpa_1535.
Step 9: 1-(5'-Phosphoribosyl)-5-amino-4-(N-succinocarboxamide)-imidazole <=> 1-(5'-Phosphoribosyl)-5-amino-4-imidazolecarboxamide. 1-(5'-Phosphoribosyl)-5-amino-4-(N-succinocarboxamide)-imidazole <=> Fumarate + 1-(5'-Phosphoribosyl)-5-amino-4-imidazolecarboxamide (R04559, EC 4.3.2.2). Catalysed by adenylosuccinate lyase: Turpa_0658.
Step 10: 1-(5'-Phosphoribosyl)-5-amino-4-imidazolecarboxamide => 1-(5'-Phosphoribosyl)-5-formamido-4-imidazolecarboxamide. 10-Formyltetrahydrofolate + 1-(5'-Phosphoribosyl)-5-amino-4-imidazolecarboxamide <=> Tetrahydrofolate + 1-(5'-Phosphoribosyl)-5-formamido-4-imidazolecarboxamide (R04560, EC 2.1.2.3). Catalysed by phosphoribosylaminoimidazolecarboxamide formyltransferase / IMP cyclohydrolase: Turpa_4133.
Step 11: 1-(5'-Phosphoribosyl)-5-formamido-4-imidazolecarboxamide <=> IMP. IMP + H2O <=> 1-(5'-Phosphoribosyl)-5-formamido-4-imidazolecarboxamide (R01127, EC 3.5.4.10). Catalysed by phosphoribosylaminoimidazolecarboxamide formyltransferase / IMP cyclohydrolase: Turpa_4133.

Reaction sequence 2 (genes listed for only part of it)
Step 1: AMP => IMP. Reaction R00181. No gene is listed for this step.
Step 2: IMP => Inosine. IMP + H2O <=> Inosine + Orthophosphate (R01126, EC 3.1.3.5). Catalysed by 5'/3'-nucleotidase: Turpa_2931.
Step 3: From the substrate of step 1: AMP => Adenosine. AMP + H2O <=> Adenosine + Orthophosphate (R00183, EC 3.1.3.5). Catalysed by 5'/3'-nucleotidase: Turpa_2931.
Step 4: Adenosine => Inosine. Adenosine + H2O <=> Inosine + Ammonia (R01560, EC 3.5.4.4). Catalysed by adenosine deaminase: Turpa_0768; purine-nucleoside/S-methyl-5'-thioadenosine phosphorylase / adenosine deaminase: Turpa_2891.
Step 5: Inosine <=> Hypoxanthine. Inosine + Orthophosphate <=> Hypoxanthine + alpha-D-Ribose 1-phosphate (R01863, EC 2.4.2.1). Catalysed by purine-nucleoside phosphorylase: Turpa_3923; purine-nucleoside/S-methyl-5'-thioadenosine phosphorylase / adenosine deaminase: Turpa_2891; purine/pyrimidine-nucleoside phosphorylase: Turpa_2867.
Step 6: Hypoxanthine => Xanthine. Hypoxanthine + NAD+ + H2O <=> Xanthine + NADH + H+ (R01768, EC 1.17.1.4). Catalysed by xanthine dehydrogenase small subunit: Turpa_1287; xanthine dehydrogenase large subunit: Turpa_1286.
Step 7: Xanthine => Urate. Xanthine + NAD+ + H2O <=> Urate + NADH + H+ (R02103, EC 1.17.1.4). Catalysed by xanthine dehydrogenase small subunit: Turpa_1287; xanthine dehydrogenase large subunit: Turpa_1286.

Reaction sequence 3
Step 1: IMP => Xanthosine 5'-phosphate. IMP + NAD+ + H2O <=> Xanthosine 5'-phosphate + NADH + H+ (R01130, EC 1.1.1.205). Catalysed by IMP dehydrogenase: Turpa_1518.
Step 2: Xanthosine 5'-phosphate => GMP. ATP + Xanthosine 5'-phosphate + Ammonia <=> AMP + Diphosphate + GMP (R01230, EC 6.3.5.2). Catalysed by GMP synthase (glutamine-hydrolysing): Turpa_3760. Alternatively: ATP + Xanthosine 5'-phosphate + L-Glutamine + H2O <=> AMP + Diphosphate + GMP + L-Glutamate (R01231, EC 6.3.5.2). Catalysed by GMP synthase (glutamine-hydrolysing): Turpa_3760.
Step 3: GMP <=> GDP. ATP + GMP <=> ADP + GDP (R00332, EC 2.7.4.8). Catalysed by guanylate kinase: Turpa_3050.
Step 4: GDP <=> GTP. ATP + GDP <=> ADP + GTP (R00330, EC 2.7.4.6). Catalysed by nucleoside-diphosphate kinase: Turpa_1367.

Reaction sequence 4
Step 1: IMP => N6-(1,2-Dicarboxyethyl)-AMP. GTP + IMP + L-Aspartate <=> GDP + Orthophosphate + N6-(1,2-Dicarboxyethyl)-AMP (R01135, EC 6.3.4.4). Catalysed by adenylosuccinate synthase: Turpa_3867.
Step 2: N6-(1,2-Dicarboxyethyl)-AMP => AMP. N6-(1,2-Dicarboxyethyl)-AMP <=> Fumarate + AMP (R01083, EC 4.3.2.2). Catalysed by adenylosuccinate lyase: Turpa_0658.
Step 3: AMP <=> ADP. ATP + AMP <=> 2 ADP (R00127, EC 2.7.4.3). Catalysed by adenylate kinase: Turpa_2570.
Step 4: ADP <=> ATP. ATP + NDP <=> ADP + Nucleoside triphosphate (R00331, EC 2.7.4.6). Catalysed by nucleoside-diphosphate kinase: Turpa_1367.

Reaction sequence 5
Step 1: GMP => Guanosine. GMP + H2O <=> Guanosine + Orthophosphate (R01227, EC 3.1.3.5). Catalysed by 5'/3'-nucleotidase: Turpa_2931.
Step 2: Guanosine <=> Guanine. Guanosine + Orthophosphate <=> Guanine + alpha-D-Ribose 1-phosphate (R02147, EC 2.4.2.1). Catalysed by purine-nucleoside phosphorylase: Turpa_3923; purine-nucleoside/S-methyl-5'-thioadenosine phosphorylase / adenosine deaminase: Turpa_2891; purine/pyrimidine-nucleoside phosphorylase: Turpa_2867.
Step 3: Guanine => Xanthine. Guanine + H2O <=> Xanthine + Ammonia (R01676, EC 3.5.4.3). Catalysed by guanine deaminase: Turpa_2687.
Step 4: Xanthine => Urate. Reaction R02103 (Turpa_1287, Turpa_1286), as in step 7 of reaction sequence 2.

Reaction sequence 6
Step 1: ADP => dADP. dADP + Thioredoxin disulfide + H2O <=> Thioredoxin + ADP (R02017, EC 1.17.4.1). Catalysed by ribonucleoside-diphosphate reductase alpha chain: Turpa_2866.
Step 2: dADP <=> dATP. ATP + dADP <=> ADP + dATP (R01137, EC 2.7.4.6). Catalysed by nucleoside-diphosphate kinase: Turpa_1367.
Step 3: New starting compound: GDP => dGDP. dGDP + Thioredoxin disulfide + H2O <=> GDP + Thioredoxin (R02019, EC 1.17.4.1). Catalysed by ribonucleoside-diphosphate reductase alpha chain: Turpa_2866.
Step 4: dGDP <=> dGTP. ATP + dGDP <=> ADP + dGTP (R01857, EC 2.7.4.6). Catalysed by nucleoside-diphosphate kinase: Turpa_1367.
Step 5: New starting compound: CDP => dCDP. dCDP + Thioredoxin disulfide + H2O <=> Thioredoxin + CDP (R02024, EC 1.17.4.1). Catalysed by ribonucleoside-diphosphate reductase alpha chain: Turpa_2866.
Step 6: dCDP => dCTP. ATP + dCDP <=> ADP + dCTP (R02326, EC 2.7.4.6). Catalysed by nucleoside-diphosphate kinase: Turpa_1367.
Step 7: New starting compound: UDP => dUDP. dUDP + Thioredoxin disulfide + H2O <=> Thioredoxin + UDP (R02018, EC 1.17.4.1). Catalysed by ribonucleoside-diphosphate reductase alpha chain: Turpa_2866.
Step 8: dUDP => dUTP. ATP + dUDP <=> ADP + dUTP (R02331, EC 2.7.4.6). Catalysed by nucleoside-diphosphate kinase: Turpa_1367.

Reaction sequence 7 (genes listed for only part of it)
Step 1: Xanthine => Urate. Reaction R02103 (Turpa_1287, Turpa_1286), as in step 7 of reaction sequence 2.
Step 2: Urate => 5-Hydroxyisourate. Reaction R02106 or R09514. No gene is listed for this step.
Step 3: 5-Hydroxyisourate => 5-Hydroxy-2-oxo-4-ureido-2,5-dihydro-1H-imidazole-5-carboxylate. 5-Hydroxyisourate + H2O <=> 5-Hydroxy-2-oxo-4-ureido-2,5-dihydro-1H-imidazole-5-carboxylate (R06601, EC 3.5.2.17). Catalysed by 5-hydroxyisourate hydrolase: Turpa_1328.
Step 4: 5-Hydroxy-2-oxo-4-ureido-2,5-dihydro-1H-imidazole-5-carboxylate => (S)-Allantoin. 5-Hydroxy-2-oxo-4-ureido-2,5-dihydro-1H-imidazole-5-carboxylate <=> (S)-Allantoin + CO2 (R06604, EC 4.1.1.97). Catalysed by 2-oxo-4-hydroxy-4-carboxy-5-ureidoimidazoline decarboxylase: Turpa_1330.
Step 5: (S)-Allantoin <=> Allantoate. (S)-Allantoin + H2O <=> Allantoate (R02425, EC 3.5.2.5). Catalysed by allantoinase: Turpa_1292.
Step 6: Allantoate <=> Urea. Reaction R02422. No gene is listed for this step.

Further reactions
* D-Ribose 5-phosphate => 5-Phospho-alpha-D-ribose 1-diphosphate. ATP + D-Ribose 5-phosphate <=> AMP + 5-Phospho-alpha-D-ribose 1-diphosphate (R01049, EC 2.7.6.1). Catalysed by ribose-phosphate pyrophosphokinase: Turpa_2711.
* 1-(5'-Phosphoribosyl)-5-amino-4-imidazolecarboxamide <=> 5-Amino-4-imidazolecarboxyamide. 1-(5'-Phosphoribosyl)-5-amino-4-imidazolecarboxamide + Diphosphate <=> 5-Amino-4-imidazolecarboxyamide + 5-Phospho-alpha-D-ribose 1-diphosphate (R04378, EC 2.4.2.7). Catalysed by adenine phosphoribosyltransferase: Turpa_0139.
* AMP => Adenine. AMP + H2O <=> Adenine + D-Ribose 5-phosphate (R00182, EC 3.2.2.4). Catalysed by AMP nucleosidase: Turpa_3260.
* Hypoxanthine => IMP. IMP + Diphosphate <=> Hypoxanthine + 5-Phospho-alpha-D-ribose 1-diphosphate (R01132, EC 2.4.2.8). Catalysed by hypoxanthine phosphoribosyltransferase: Turpa_3184.
* Adenine <=> Deoxyadenosine. Deoxyadenosine + Orthophosphate <=> Adenine + 2-Deoxy-D-ribose 1-phosphate (R02557, EC 2.4.2.1). Catalysed by purine-nucleoside phosphorylase: Turpa_3923.
* dAMP <=> dADP. ATP + dAMP <=> ADP + dADP (R01547, EC 2.7.4.3). Catalysed by adenylate kinase: Turpa_2570.
* dAMP <=> Deoxyadenosine. dAMP + H2O <=> Deoxyadenosine + Orthophosphate (R02088, EC 3.1.3.5). Catalysed by 5'/3'-nucleotidase: Turpa_2931.
* Deoxyadenosine => Deoxyinosine. Deoxyadenosine + H2O <=> Deoxyinosine + Ammonia (R02556, EC 3.5.4.4). Catalysed by adenosine deaminase: Turpa_0768.
* Deoxyinosine <=> Hypoxanthine. Deoxyinosine + Orthophosphate <=> Hypoxanthine + 2-Deoxy-D-ribose 1-phosphate (R02748, EC 2.4.2.1). Catalysed by purine-nucleoside phosphorylase: Turpa_3923.
* AMP <=> Adenine. AMP + Diphosphate <=> Adenine + 5-Phospho-alpha-D-ribose 1-diphosphate (R00190, EC 2.4.2.7). Catalysed by adenine phosphoribosyltransferase: Turpa_0139.
* Adenosine <=> Adenine. Adenosine + Orthophosphate <=> Adenine + alpha-D-Ribose 1-phosphate (R01561, EC 2.4.2.1). Catalysed by purine-nucleoside phosphorylase: Turpa_3923; purine-nucleoside/S-methyl-5'-thioadenosine phosphorylase / adenosine deaminase: Turpa_2891; purine/pyrimidine-nucleoside phosphorylase: Turpa_2867.
* Xanthine => Xanthosine 5'-phosphate. Xanthosine 5'-phosphate + Diphosphate <=> Xanthine + 5-Phospho-alpha-D-ribose 1-diphosphate (R02142, EC 2.4.2.8). Catalysed by hypoxanthine phosphoribosyltransferase: Turpa_3184.
* Xanthosine 5'-phosphate => Xanthosine. Xanthosine 5'-phosphate + H2O <=> Xanthosine + Orthophosphate (R02719, EC 3.1.3.5). Catalysed by 5'/3'-nucleotidase: Turpa_2931.
* Xanthosine <=> Xanthine. Xanthosine + Orthophosphate <=> Xanthine + alpha-D-Ribose 1-phosphate (R02297, EC 2.4.2.1). Catalysed by purine-nucleoside phosphorylase: Turpa_3923; purine/pyrimidine-nucleoside phosphorylase: Turpa_2867.
* Allantoate => (S)-Ureidoglycine. Allantoate + H2O <=> (S)-Ureidoglycine + Ammonia + CO2 (R02423, EC 3.5.3.9). Catalysed by allantoate deiminase: Turpa_1294.
* (S)-Ureidoglycine => (S)-Ureidoglycolate. (S)-Ureidoglycine + H2O <=> (S)-Ureidoglycolate + Ammonia (R05554, EC 3.5.3.26). Catalysed by (S)-ureidoglycine aminohydrolase: Turpa_1332.
* (S)-Ureidoglycolate <=> Ammonia + CO2 + Glyoxylate. (S)-Ureidoglycolate + H2O <=> Glyoxylate + 2 Ammonia + CO2 (R00469, EC 3.5.1.116). Catalysed by ureidoglycolate amidohydrolase: Turpa_1298.
* ATP => AMP. ATP + H2O <=> AMP + Diphosphate (R00087, EC 3.6.1.9). Catalysed by nucleoside triphosphate diphosphatase: Turpa_0381.
* ATP => 3',5'-Cyclic AMP. ATP <=> 3',5'-Cyclic AMP + Diphosphate (R00089, EC 4.6.1.1). Catalysed by adenylate cyclase: Turpa_0384, Turpa_0468, Turpa_0702, Turpa_0757, Turpa_0839, Turpa_0877, Turpa_1003, Turpa_1046, Turpa_1132, Turpa_1170, Turpa_1391, Turpa_1643, Turpa_1681, Turpa_1736, Turpa_1773, Turpa_1984, Turpa_2042, Turpa_2049, Turpa_2051, Turpa_2087, Turpa_2753, Turpa_2765, Turpa_2775, Turpa_2901, Turpa_3196, Turpa_3218, Turpa_3449, Turpa_3540, Turpa_3683, Turpa_3728, Turpa_3850, Turpa_3920.
* Guanine => GMP. GMP + Diphosphate <=> Guanine + 5-Phospho-alpha-D-ribose 1-diphosphate (R01229, EC 2.4.2.8). Catalysed by hypoxanthine phosphoribosyltransferase: Turpa_3184.
* dGTP => dGMP. dGTP + H2O <=> dGMP + Diphosphate (R01855, EC 3.6.1.-). Catalysed by XTP/dITP diphosphohydrolase: Turpa_1956.
* dGMP <=> Deoxyguanosine. dGMP + H2O <=> Deoxyguanosine + Orthophosphate (R01968, EC 3.1.3.5). Catalysed by 5'/3'-nucleotidase: Turpa_2931.
* dGMP <=> dGDP. ATP + dGMP <=> ADP + dGDP (R02090, EC 2.7.4.8). Catalysed by guanylate kinase: Turpa_3050.
* N6-Succino-2-amino-2'-deoxyadenylate => dZMP. N6-Succino-2-amino-2'-deoxyadenylate <=> dZMP + Fumarate (R12851, EC 4.3.2.2). Catalysed by adenylosuccinate lyase: Turpa_0658.
* dZMP => dZDP. dZMP + ATP <=> dZDP + ADP (R12852, EC 2.7.4.8). Catalysed by guanylate kinase: Turpa_3050.
* dZDP => dZTP. dZDP + ATP <=> dZTP + ADP (R12853, EC 2.7.4.6). Catalysed by nucleoside-diphosphate kinase: Turpa_1367.
* Deoxyguanosine <=> Guanine. Deoxyguanosine + Orthophosphate <=> Guanine + 2-Deoxy-D-ribose 1-phosphate (R01969, EC 2.4.2.1). Catalysed by purine-nucleoside phosphorylase: Turpa_3923.
* dGTP => Deoxyguanosine. dGTP + H2O <=> Deoxyguanosine + Triphosphate (R01856, EC 3.1.5.1). Catalysed by dGTPase: Turpa_1554.
* GTP => GMP. GTP + H2O <=> GMP + Diphosphate (R00426, EC 3.6.1.9). Catalysed by nucleoside triphosphate diphosphatase: Turpa_0381.
* GTP => Guanosine 3'-diphosphate 5'-triphosphate. ATP + GTP <=> AMP + Guanosine 3'-diphosphate 5'-triphosphate (R00429, EC 2.7.6.5). Catalysed by GTP diphosphokinase / guanosine-3',5'-bis(diphosphate) 3'-diphosphatase: Turpa_1198.
* Guanosine 3'-diphosphate 5'-triphosphate <=> Guanosine 3',5'-bis(diphosphate). Guanosine 3'-diphosphate 5'-triphosphate + H2O <=> Guanosine 3',5'-bis(diphosphate) + Orthophosphate (R03409, EC 3.6.1.11, 3.6.1.40). Catalysed by exopolyphosphatase / guanosine-5'-triphosphate,3'-diphosphate pyrophosphatase: Turpa_0122.
* Guanosine 3',5'-bis(diphosphate) <=> GDP. Guanosine 3',5'-bis(diphosphate) + H2O <=> GDP + Diphosphate (R00336, EC 3.1.7.2). Catalysed by GTP diphosphokinase / guanosine-3',5'-bis(diphosphate) 3'-diphosphatase: Turpa_1198.
* GTP => 3',5'-Cyclic GMP. GTP <=> 3',5'-Cyclic GMP + Diphosphate (R00434, EC 4.6.1.1). Catalysed by adenylate cyclase: Turpa_0384, Turpa_0468, Turpa_0702, Turpa_0757, Turpa_0839, Turpa_0877, Turpa_1003, Turpa_1046, Turpa_1132, Turpa_1170, Turpa_1391, Turpa_1643, Turpa_1681, Turpa_1736, Turpa_1773, Turpa_1984, Turpa_2042, Turpa_2049, Turpa_2051, Turpa_2087, Turpa_2753, Turpa_2765, Turpa_2775, Turpa_2901, Turpa_3196, Turpa_3218, Turpa_3449, Turpa_3540, Turpa_3683, Turpa_3728, Turpa_3850, Turpa_3920.
* IDP <=> ITP. ATP + IDP <=> ADP + ITP (R00722, EC 2.7.4.6). Catalysed by nucleoside-diphosphate kinase: Turpa_1367.
* ITP => IMP. ITP + H2O <=> IMP + Diphosphate (R00720, EC 3.6.1.66). Catalysed by XTP/dITP diphosphohydrolase: Turpa_1956; nucleoside triphosphate diphosphatase: Turpa_0381.
* ADP-ribose => D-Ribose 5-phosphate. ADP-ribose + H2O <=> AMP + D-Ribose 5-phosphate (R01054, EC 3.6.1.13, 3.6.1.-). Catalysed by ADP-ribose diphosphatase: Turpa_2771.
* alpha-D-Ribose 1-phosphate <=> D-Ribose 5-phosphate (R01057, EC 5.4.2.2, 5.4.2.7). Catalysed by phosphoglucomutase: Turpa_2229, Turpa_3615; phosphopentomutase: Turpa_2006.
* XTP => Xanthosine 5'-phosphate. XTP + H2O <=> Xanthosine 5'-phosphate + Diphosphate (R02720, EC 3.6.1.66). Catalysed by XTP/dITP diphosphohydrolase: Turpa_1956.
* dIDP <=> dITP. ATP + dIDP <=> ADP + dITP (R03530, EC 2.7.4.6). Catalysed by nucleoside-diphosphate kinase: Turpa_1367.
* dITP => 2'-Deoxyinosine 5'-phosphate. dITP + H2O <=> 2'-Deoxyinosine 5'-phosphate + Diphosphate (R03531, EC 3.6.1.66). Catalysed by XTP/dITP diphosphohydrolase: Turpa_1956.
* 3'-AMP => Adenosine. 3'-AMP + H2O <=> Adenosine + Orthophosphate (R01562, EC 3.1.3.6). Catalysed by 5'/3'-nucleotidase: Turpa_2931.
* Guanosine 3'-phosphate => Guanosine. Guanosine 3'-phosphate + H2O <=> Guanosine + Orthophosphate (R02148, EC 3.1.3.6). Catalysed by 5'/3'-nucleotidase: Turpa_2931.
* Sulfate => Adenylyl sulfate. ATP + Sulfate <=> Diphosphate + Adenylyl sulfate (R00529, EC 2.7.7.4). Catalysed by sulfate adenylyltransferase subunit 1: Turpa_3806; sulfate adenylyltransferase subunit 2: Turpa_3805.

The pathway described above: Purine metabolism - Turneriella parva
KEGG pathway tpx00230
Class: Metabolism > Nucleotide metabolism

Modules complete in this genome
* De novo purine biosynthesis, PRPP + glutamine => IMP (M00048)
* Adenine ribonucleotide biosynthesis, IMP => ADP,ATP (M00049)
* Guanine ribonucleotide biosynthesis, IMP => GDP,GTP (M00050)
* PRPP biosynthesis, ribose-5P => PRPP (M00005)
* Guanine ribonucleotide degradation, GMP => Urate (M00959)
* Adenine ribonucleotide degradation, AMP => Urate (M00958)
